# GSMUA_Achr7G20810_001 targets

Organism: Musa acuminata
Source: PlantRegMap
Method: promoter scan with the factor's binding motif, no further support

Genes with the motif in their promoter (558):
GSMUA_Achr5G14650_001 GSMUA_Achr3G02370_001 GSMUA_Achr11G21960_001 GSMUA_Achr11G14700_001 GSMUA_Achr5G16030_001 GSMUA_Achr11G24740_001 GSMUA_Achr3G19530_001 GSMUA_Achr11G14100_001 GSMUA_Achr5G28750_001 GSMUA_Achr2G08560_001 GSMUA_Achr1G14540_001 GSMUA_Achr6G00600_001 GSMUA_Achr3G03530_001 GSMUA_Achr9G14390_001 GSMUA_Achr4G02310_001 GSMUA_Achr11G08740_001 GSMUA_Achr8G14800_001 GSMUA_Achr6G28180_001 GSMUA_Achr10G23280_001 GSMUA_Achr8G02190_001 GSMUA_Achr1G22520_001 GSMUA_Achr8G29160_001 GSMUA_Achr4G24670_001 GSMUA_Achr10G08480_001 GSMUA_Achr7G21900_001
GSMUA_Achr8G04140_001 GSMUA_Achr5G13650_001 GSMUA_Achr3G13650_001 GSMUA_Achr7G07910_001 GSMUA_Achr2G00590_001 GSMUA_Achr5G03960_001 GSMUA_Achr2G10850_001 GSMUA_Achr6G18130_001 GSMUA_Achr11G05170_001 GSMUA_Achr2G19640_001 GSMUA_Achr5G29120_001 GSMUA_Achr8G29150_001 GSMUA_Achr3G04110_001 GSMUA_Achr8G13760_001 GSMUA_Achr5G07390_001 GSMUA_Achr6G05890_001 GSMUA_Achr2G18830_001 GSMUA_Achr3G11780_001 GSMUA_Achr9G27190_001 GSMUA_Achr1G17390_001 GSMUA_Achr8G06310_001 GSMUA_Achr3G26700_001 GSMUA_Achr5G14950_001 GSMUA_Achr3G08730_001 GSMUA_Achr10G08380_001
GSMUA_Achr4G29090_001 GSMUA_AchrUn_randomG24490_001 GSMUA_Achr1G25883_001 GSMUA_Achr8G13880_001 GSMUA_AchrUn_randomG21590_001 GSMUA_Achr10G29970_001 GSMUA_Achr10G12260_001 GSMUA_Achr9G01730_001 GSMUA_Achr1G27370_001 GSMUA_Achr9G08490_001 GSMUA_Achr7G07440_001 GSMUA_Achr9G06740_001 GSMUA_Achr6G27090_001 GSMUA_Achr2G22200_001 GSMUA_Achr4G26870_001 GSMUA_Achr1G07360_001 GSMUA_Achr5G08990_001 GSMUA_Achr4G16690_001 GSMUA_Achr7G03060_001 GSMUA_Achr1G05470_001 GSMUA_Achr9G26870_001 GSMUA_AchrUn_randomG11220_001 GSMUA_Achr1G10690_001 GSMUA_Achr8G07160_001 GSMUA_Achr3G25940_001
GSMUA_Achr8G02200_001 GSMUA_Achr1G06030_001 GSMUA_Achr8G17630_001 GSMUA_Achr2G20670_001 GSMUA_Achr4G26860_001 GSMUA_Achr6G09020_001 GSMUA_Achr9G01740_001 GSMUA_AchrUn_randomG25950_001 GSMUA_Achr6G15800_001 GSMUA_Achr4G30540_001 GSMUA_Achr11G17250_001 GSMUA_Achr7G17080_001 GSMUA_Achr11G14580_001 GSMUA_Achr9G03160_001 GSMUA_Achr6G28810_001 GSMUA_Achr7G18250_001 GSMUA_Achr10G13600_001 GSMUA_AchrUn_randomG09970_001 GSMUA_Achr5G05290_001 GSMUA_Achr3G09910_001 GSMUA_Achr8G05430_001 GSMUA_Achr5G18910_001 GSMUA_Achr1G13330_001 GSMUA_Achr2G16580_001 GSMUA_Achr2G06110_001
GSMUA_Achr2G00270_001 GSMUA_Achr5G16530_001 GSMUA_Achr4G26630_001 GSMUA_Achr7G26140_001 GSMUA_Achr4G12240_001 GSMUA_Achr9G15630_001 GSMUA_Achr9G07990_001 GSMUA_Achr6G02310_001 GSMUA_Achr6G16420_001 GSMUA_Achr5G17180_001 GSMUA_Achr9G01430_001 GSMUA_Achr10G02430_001 GSMUA_Achr10G15390_001 GSMUA_Achr9G30820_001 GSMUA_Achr10G23310_001 GSMUA_Achr7G12810_001 GSMUA_Achr10G07340_001 GSMUA_Achr6G25590_001 GSMUA_Achr3G25350_001 GSMUA_Achr4G10960_001 GSMUA_Achr4G07210_001 GSMUA_Achr9G09240_001 GSMUA_Achr3G06020_001 GSMUA_Achr8G07240_001 GSMUA_Achr8G02800_001
GSMUA_Achr8G26550_001 GSMUA_Achr4G19800_001 GSMUA_Achr3G05040_001 GSMUA_AchrUn_randomG07230_001 GSMUA_Achr7G00510_001 GSMUA_Achr8G21690_001 GSMUA_Achr4G14642_001 GSMUA_Achr3G24260_001 GSMUA_AchrUn_randomG17370_001 GSMUA_Achr7G20720_001 GSMUA_Achr3G07660_001 GSMUA_Achr11G11400_001 GSMUA_Achr9G06910_001 GSMUA_Achr10G12270_001 GSMUA_Achr9G26750_001 GSMUA_Achr3G12980_001 GSMUA_AchrUn_randomG28730_001 GSMUA_Achr3G08330_001 GSMUA_Achr9G25490_001 GSMUA_Achr11G25960_001 GSMUA_Achr7G15810_001 GSMUA_Achr11G09950_001 GSMUA_Achr4G24250_001 GSMUA_Achr11G04070_001 GSMUA_Achr9G06670_001
GSMUA_Achr1G05460_001 GSMUA_Achr3G30510_001 GSMUA_Achr6G22440_001 GSMUA_Achr8G11970_001 GSMUA_Achr6G03670_001 GSMUA_Achr7G03310_001 GSMUA_Achr10G14700_001 GSMUA_Achr11G06240_001 GSMUA_Achr5G15490_001 GSMUA_Achr11G16580_001 GSMUA_AchrUn_randomG04010_001 GSMUA_Achr5G02250_001 GSMUA_Achr5G28200_001 GSMUA_Achr1G15360_001 GSMUA_Achr5G17640_001 GSMUA_Achr3G24140_001 GSMUA_Achr1G23900_001 GSMUA_Achr4G28900_001 GSMUA_Achr10G19940_001 GSMUA_Achr4G14830_001 GSMUA_Achr11G06950_001 GSMUA_Achr1G25890_001 GSMUA_Achr11G26050_001 GSMUA_Achr11G06960_001 GSMUA_Achr10G06840_001
GSMUA_Achr6G00850_001 GSMUA_Achr6G36380_001 GSMUA_Achr3G27680_001 GSMUA_Achr2G18340_001 GSMUA_Achr5G22600_001 GSMUA_Achr5G02570_001 GSMUA_Achr11G20530_001 GSMUA_Achr5G15770_001 GSMUA_Achr5G17900_001 GSMUA_Achr4G31300_001 GSMUA_Achr3G00770_001 GSMUA_Achr7G27140_001 GSMUA_Achr11G10180_001 GSMUA_Achr2G04110_001 GSMUA_Achr10G17970_001 GSMUA_Achr4G10390_001 GSMUA_Achr7G17310_001 GSMUA_Achr11G24660_001 GSMUA_Achr9G25470_001 GSMUA_Achr4G07422_001 GSMUA_Achr5G26130_001 GSMUA_Achr2G16150_001 GSMUA_Achr7G23440_001 GSMUA_Achr10G07260_001 GSMUA_AchrUn_randomG23520_001
GSMUA_Achr11G13320_001 GSMUA_AchrUn_randomG27570_001 GSMUA_Achr3G22860_001 GSMUA_Achr5G06430_001 GSMUA_Achr7G02820_001 GSMUA_Achr6G28130_001 GSMUA_Achr5G23110_001 GSMUA_Achr10G09580_001 GSMUA_Achr8G26960_001 GSMUA_AchrUn_randomG03440_001 GSMUA_Achr10G10450_001 GSMUA_Achr10G22260_001 GSMUA_Achr8G22870_001 GSMUA_Achr4G32140_001 GSMUA_Achr10G01070_001 GSMUA_Achr6G16680_001 GSMUA_Achr5G15120_001 GSMUA_Achr3G00750_001 GSMUA_Achr10G06660_001 GSMUA_Achr5G19470_001 GSMUA_Achr7G01250_001 GSMUA_Achr10G22820_001 GSMUA_Achr7G15800_001 GSMUA_Achr4G26940_001 GSMUA_Achr4G09690_001
GSMUA_Achr8G13870_001 GSMUA_Achr11G24140_001 GSMUA_Achr1G12200_001 GSMUA_Achr1G21400_001 GSMUA_Achr5G04080_001 GSMUA_Achr5G07930_001 GSMUA_Achr5G19610_001 GSMUA_Achr10G13030_001 GSMUA_Achr8G07040_001 GSMUA_Achr6G15000_001 GSMUA_Achr6G21410_001 GSMUA_Achr1G10100_001 GSMUA_Achr1G05280_001 GSMUA_Achr1G06130_001 GSMUA_Achr1G26780_001 GSMUA_Achr11G16190_001 GSMUA_Achr1G22010_001 GSMUA_Achr7G16160_001 GSMUA_AchrUn_randomG04330_001 GSMUA_Achr7G03350_001 GSMUA_Achr9G17360_001 GSMUA_AchrUn_randomG20140_001 GSMUA_Achr7G11700_001 GSMUA_Achr3G26910_001 GSMUA_Achr11G24030_001
GSMUA_Achr9G14140_001 GSMUA_Achr8G27130_001 GSMUA_Achr9G16630_001 GSMUA_Achr4G02142_001 GSMUA_Achr6G11492_001 GSMUA_Achr7G01450_001 GSMUA_Achr3G26400_001 GSMUA_Achr5G07020_001 GSMUA_Achr3G12300_001 GSMUA_Achr7G14420_001 GSMUA_Achr5G20090_001 GSMUA_Achr4G22870_001 GSMUA_AchrUn_randomG14160_001 GSMUA_Achr10G11310_001 GSMUA_Achr4G23210_001 GSMUA_Achr7G02310_001 GSMUA_Achr1G00270_001 GSMUA_Achr5G08980_001 GSMUA_Achr5G15300_001 GSMUA_Achr10G22830_001 GSMUA_Achr10G27960_001 GSMUA_Achr4G09390_001 GSMUA_Achr4G33430_001 GSMUA_Achr4G28410_001 GSMUA_Achr5G18810_001
GSMUA_Achr1G18690_001 GSMUA_Achr8G30900_001 GSMUA_Achr4G08170_001 GSMUA_Achr11G08320_001 GSMUA_Achr11G02580_001 GSMUA_Achr8G28470_001 GSMUA_Achr9G10120_001 GSMUA_Achr8G11620_001 GSMUA_Achr11G21600_001 GSMUA_Achr5G06910_001 GSMUA_Achr10G24720_001 GSMUA_Achr3G00410_001 GSMUA_Achr4G19960_001 GSMUA_Achr2G19340_001 GSMUA_Achr10G06930_001 GSMUA_Achr5G28980_001 GSMUA_Achr10G19380_001 GSMUA_Achr5G03820_001 GSMUA_Achr6G27040_001 GSMUA_Achr4G13790_001 GSMUA_Achr5G11130_001 GSMUA_Achr9G03290_001 GSMUA_Achr7G12530_001 GSMUA_Achr10G24130_001 GSMUA_Achr1G20772_001
GSMUA_Achr1G03150_001 GSMUA_Achr1G10350_001 GSMUA_Achr9G26780_001 GSMUA_Achr8G25100_001 GSMUA_Achr10G03740_001 GSMUA_Achr9G21480_001 GSMUA_Achr8G01770_001 GSMUA_Achr8G28560_001 GSMUA_Achr7G05460_001 GSMUA_Achr8G00120_001 GSMUA_Achr3G04660_001 GSMUA_Achr11G03210_001 GSMUA_Achr3G30560_001 GSMUA_Achr1G17910_001 GSMUA_Achr10G11820_001 GSMUA_Achr1G09630_001 GSMUA_Achr9G02040_001 GSMUA_Achr7G18790_001 GSMUA_Achr6G15290_001 GSMUA_Achr6G33920_001 GSMUA_Achr3G18980_001 GSMUA_Achr10G04520_001 GSMUA_Achr11G17590_001 GSMUA_Achr3G11070_001 GSMUA_Achr11G10720_001
GSMUA_Achr6G28350_001 GSMUA_Achr8G19580_001 GSMUA_Achr11G06160_001 GSMUA_Achr10G04620_001 GSMUA_Achr7G03130_001 GSMUA_Achr2G04150_001 GSMUA_Achr4G21360_001 GSMUA_Achr8G13250_001 GSMUA_Achr7G03170_001 GSMUA_Achr2G21730_001 GSMUA_Achr4G10680_001 GSMUA_Achr7G21930_001 GSMUA_Achr5G25880_001 GSMUA_Achr5G19530_001 GSMUA_Achr10G19120_001 GSMUA_Achr1G22870_001 GSMUA_Achr5G05960_001 GSMUA_Achr4G14840_001 GSMUA_Achr5G26300_001 GSMUA_Achr6G33980_001 GSMUA_Achr8G03502_001 GSMUA_Achr9G22760_001 GSMUA_Achr8G17080_001 GSMUA_Achr8G33940_001 GSMUA_Achr1G04020_001
GSMUA_Achr10G04100_001 GSMUA_Achr5G22730_001 GSMUA_Achr11G25610_001 GSMUA_AchrUn_randomG07240_001 GSMUA_Achr5G26940_001 GSMUA_Achr3G02460_001 GSMUA_Achr3G18890_001 GSMUA_Achr3G31980_001 GSMUA_Achr9G05200_001 GSMUA_Achr1G21980_001 GSMUA_Achr10G13020_001 GSMUA_Achr5G28712_001 GSMUA_Achr10G28682_001 GSMUA_Achr5G13630_001 GSMUA_Achr6G22250_001 GSMUA_Achr7G01460_001 GSMUA_Achr8G29050_001 GSMUA_Achr10G09870_001 GSMUA_AchrUn_randomG01990_001 GSMUA_Achr8G02150_001 GSMUA_Achr4G15750_001 GSMUA_Achr8G18300_001 GSMUA_Achr1G09400_001 GSMUA_Achr5G10240_001 GSMUA_Achr11G21540_001
GSMUA_Achr11G17620_001 GSMUA_Achr8G28750_001 GSMUA_Achr11G08290_001 GSMUA_Achr11G04820_001 GSMUA_Achr5G06640_001 GSMUA_Achr6G04600_001 GSMUA_Achr2G10640_001 GSMUA_Achr3G29490_001 GSMUA_Achr6G24230_001 GSMUA_Achr1G17760_001 GSMUA_Achr4G26010_001 GSMUA_Achr11G15750_001 GSMUA_Achr9G28360_001 GSMUA_Achr8G15090_001 GSMUA_Achr6G28460_001 GSMUA_Achr9G23640_001 GSMUA_Achr8G07150_001 GSMUA_Achr6G06170_001 GSMUA_Achr9G21750_001 GSMUA_Achr5G13652_001 GSMUA_Achr4G03430_001 GSMUA_Achr3G19060_001 GSMUA_Achr5G03500_001 GSMUA_Achr2G10000_001 GSMUA_Achr5G13940_001
GSMUA_Achr1G07820_001 GSMUA_Achr1G00870_001 GSMUA_Achr9G11600_001 GSMUA_Achr9G23830_001 GSMUA_Achr3G24060_001 GSMUA_Achr4G02250_001 GSMUA_Achr5G14540_001 GSMUA_Achr8G18910_001 GSMUA_Achr5G24550_001 GSMUA_Achr2G06100_001 GSMUA_Achr10G23270_001 GSMUA_Achr10G24410_001 GSMUA_Achr6G18890_001 GSMUA_Achr6G19410_001 GSMUA_Achr8G01460_001 GSMUA_Achr9G00950_001 GSMUA_Achr6G02260_001 GSMUA_Achr8G32600_001 GSMUA_Achr10G19070_001 GSMUA_Achr2G06900_001 GSMUA_Achr8G26330_001 GSMUA_Achr9G22690_001 GSMUA_Achr9G13550_001 GSMUA_Achr1G19310_001 GSMUA_Achr1G01660_001
GSMUA_Achr5G06850_001 GSMUA_Achr3G26190_001 GSMUA_Achr7G25400_001 GSMUA_Achr9G06750_001 GSMUA_Achr6G16690_001 GSMUA_Achr6G21930_001 GSMUA_Achr8G21250_001 GSMUA_Achr11G24760_001 GSMUA_Achr9G20150_001 GSMUA_Achr3G01190_001 GSMUA_Achr3G28130_001 GSMUA_Achr7G20080_001 GSMUA_Achr10G11090_001 GSMUA_Achr6G18480_001 GSMUA_Achr9G28570_001 GSMUA_Achr4G33500_001 GSMUA_Achr10G03500_001 GSMUA_Achr8G34130_001 GSMUA_Achr6G04840_001 GSMUA_Achr8G06640_001 GSMUA_Achr4G21270_001 GSMUA_Achr6G11330_001 GSMUA_Achr2G00550_001 GSMUA_Achr9G14780_001 GSMUA_Achr11G01880_001
GSMUA_Achr7G26610_001 GSMUA_Achr7G20800_001 GSMUA_Achr9G07070_001 GSMUA_Achr6G29040_001 GSMUA_Achr7G23630_001 GSMUA_Achr10G03540_001 GSMUA_Achr1G24170_001 GSMUA_Achr4G11400_001 GSMUA_Achr4G30680_001 GSMUA_Achr4G13870_001 GSMUA_Achr8G01550_001 GSMUA_Achr4G29920_001 GSMUA_Achr10G20630_001 GSMUA_Achr2G00230_001 GSMUA_Achr2G01360_001 GSMUA_Achr10G24510_001 GSMUA_Achr5G10470_001 GSMUA_Achr5G22500_001 GSMUA_Achr7G09070_001 GSMUA_Achr7G12520_001 GSMUA_Achr9G02180_001 GSMUA_Achr9G28720_001 GSMUA_Achr7G13670_001 GSMUA_Achr7G16000_001 GSMUA_Achr2G12320_001
GSMUA_Achr11G00570_001 GSMUA_Achr6G33530_001 GSMUA_Achr1G17550_001 GSMUA_Achr11G21770_001 GSMUA_Achr6G28470_001 GSMUA_Achr7G09150_001 GSMUA_Achr4G27930_001 GSMUA_Achr7G16230_001 GSMUA_Achr6G10990_001 GSMUA_Achr2G21220_001 GSMUA_Achr10G29820_001 GSMUA_Achr3G29320_001 GSMUA_Achr8G13060_001 GSMUA_Achr9G17770_001 GSMUA_Achr4G25780_001 GSMUA_Achr3G13480_001 GSMUA_Achr8G30310_001 GSMUA_Achr5G04980_001 GSMUA_Achr3G00550_001 GSMUA_Achr11G08210_001 GSMUA_Achr3G13370_001 GSMUA_Achr5G26120_001 GSMUA_AchrUn_randomG16240_001 GSMUA_Achr10G26370_001 GSMUA_Achr1G12570_001
GSMUA_Achr7G13900_001 GSMUA_Achr4G32370_001 GSMUA_AchrUn_randomG17350_001 GSMUA_Achr9G16580_001 GSMUA_Achr6G11840_001 GSMUA_Achr5G03950_001 GSMUA_Achr11G16300_001 GSMUA_Achr7G13630_001 GSMUA_Achr9G12550_001 GSMUA_Achr8G32470_001 GSMUA_Achr5G01140_001 GSMUA_Achr8G17700_001 GSMUA_Achr9G29280_001 GSMUA_Achr2G03390_001 GSMUA_Achr2G22860_001 GSMUA_AchrUn_randomG08580_001 GSMUA_Achr10G00570_001 GSMUA_Achr5G13960_001 GSMUA_Achr11G15370_001 GSMUA_Achr9G04210_001 GSMUA_Achr10G19280_001 GSMUA_Achr6G29020_001 GSMUA_AchrUn_randomG19680_001 GSMUA_Achr1G17440_001 GSMUA_Achr1G20640_001
GSMUA_AchrUn_randomG25040_001 GSMUA_Achr6G09780_001 GSMUA_Achr9G26742_001 GSMUA_Achr1G17450_001 GSMUA_Achr1G10510_001 GSMUA_Achr1G27890_001 GSMUA_Achr4G27830_001 GSMUA_Achr9G23110_001 GSMUA_Achr8G18890_001 GSMUA_Achr3G10550_001 GSMUA_Achr6G10470_001 GSMUA_Achr9G07380_001 GSMUA_Achr4G30070_001 GSMUA_Achr5G22340_001 GSMUA_Achr8G23650_001 GSMUA_Achr1G23420_001 GSMUA_Achr11G25600_001 GSMUA_Achr5G03790_001 GSMUA_Achr3G22980_001 GSMUA_Achr8G06940_001 GSMUA_Achr3G26250_001 GSMUA_Achr4G11170_001 GSMUA_Achr1G15970_001 GSMUA_AchrUn_randomG05250_001 GSMUA_Achr3G11910_001
GSMUA_Achr1G01280_001 GSMUA_Achr10G26380_001 GSMUA_Achr8G21120_001 GSMUA_Achr4G10250_001 GSMUA_Achr4G15380_001 GSMUA_Achr10G04920_001 GSMUA_Achr6G27940_001 GSMUA_Achr11G25580_001
